498199.7 (emmamglass/ProbioticsAndWomensHealth): Terpenoid backbone biosynthesis
Organism: Dietzia cercidiphylli
13 reactions and 12 genes.
The model file names no subsystems; reactions are grouped by the subsystem or pathway that their identifiers have in BiGG, VMH, KEGG or MetaCyc, so a group may be only a fragment of its pathway.
Identifiers like diz:CT688_09040 are KEGG genes, often of other species, which seem to stand in for this genome's matching genes.

- 2-C-methyl-D-erythritol4-phosphate + NADP <=> 1-deoxy-D-xylulose5-phosphate + NADPH + H+ in the cytosol. 1-Deoxy-D-xylulose-5-phosphate isomeroreductase (EC 1.1.1.267), encoded by diz:CT688_09040.
- 2-C-methyl-D-erythritol2-4-cyclodiphosphate + 2 H+ + 2 Reducedferredoxin <=> H2O + 1-Hydroxy-2-methyl-2-butenyl 4-diphosphate + 2 Oxidizedferredoxin in the cytosol. (E)-4-hydroxy-3-methylbut-2-en-1-yl-diphosphate:oxidized ferredoxin (EC 1.17.7.1), encoded by dpc:A6048_09260.
- 1-Hydroxy-2-methyl-2-butenyl 4-diphosphate + NADH + H+ => H2O + NAD + DMAPP in the cytosol. (E)-4-hydroxy-3-methylbut-2-en-1-yl diphosphate reductase (EC 1.17.1.2), encoded by diz:CT688_10150 or mtho:MOTHE_c13140.
- Isopentenyldiphosphate <=> DMAPP in the cytosol. Isopentenylpyrophosphate Isomerase (EC 5.3.3.2), encoded by diz:CT688_03530.
- Isopentenyldiphosphate + DMAPP => PPi + H+ + Geranyldiphosphate in the cytosol. (2E,6E)-farnesyl diphosphate synthetase (EC 2.5.1.1), encoded by dpc:A6048_06300 or diz:CT688_12335.
- Geranyldiphosphate + Isopentenyldiphosphate => (2Z,6E)-Farnesyl diphosphate + PPi + H+ in the cytosol. Z-farnesyl diphosphate synthase (EC 2.5.1.68), encoded by diz:CT688_10460.
- Isopentenyldiphosphate + Geranyldiphosphate => PPi + H+ + Farnesyldiphosphate in the cytosol. (2E,6E)-farnesyl diphosphate synthase (EC 2.5.1.10), encoded by dpc:A6048_06300 or diz:CT688_12335.
- Farnesyldiphosphate + 4 Isopentenyldiphosphate => all-trans-Heptaprenyl diphosphate + 4 PPi + 4 H+ in the cytosol. Heppp Synthase (EC 2.5.1.30), encoded by dpc:A6048_12915.
- Isopentenyldiphosphate + Farnesyldiphosphate => PPi + H+ + Geranylgeranyl diphosphate in the cytosol. Trans,Trans-Farnesyl-Diphosphate:Isopentenyl-Diphosphate Farnesyltranstransferase (EC 2.5.1.29), encoded by dpc:A6048_06300 or diz:CT688_12335.
- NADPH + H+ + 1-Hydroxy-2-methyl-2-butenyl 4-diphosphate => H2O + NADP + Isopentenyldiphosphate in the cytosol. (E)-4-hydroxy-3-methylbut-2-en-1-yl diphosphate reductase (EC 1.17.1.2), encoded by diz:CT688_10150 or mtho:MOTHE_c13140.
- trans,trans,cis-Geranylgeranyl diphosphate + 7 Isopentenyldiphosphate => 7 PPi + 7 H+ + Bactoprenyl diphosphate in the cytosol. Di-Trans,Poly-Cis-Decaprenyl-Diphosphate:Isopentenyl-Diphosphate (EC 2.5.1.31), encoded by dpc:A6048_05830.
- CMP + 2-C-methyl-D-erythritol2-4-cyclodiphosphate => 2-phospho-4--cytidine5-diphospho-2-C-methyl-D-erythritol in the cytosol. 2-C-methyl-D-erythritol 2,4-cyclodiphosphate synthase (EC 4.6.1.12), encoded by dpc:A6048_02890.
- 4--cytidine5-diphospho-2-C-methyl-D-erythritol + ATP <=> ADP + H+ + 2-phospho-4--cytidine5-diphospho-2-C-methyl-D-erythritol in the cytosol. Cdp-Me Kinase (EC 2.7.1.148), encoded by diz:CT688_11175.